Entner-Doudoroff pathway in Microvirga lotononidis

Class: Carbohydrate metabolism. Proteins placed by automatic annotation (unreviewed entries).

Member: phosphogluconate dehydratase (EC 4.2.1.12). Genes: edd (MicloDRAFT_00029390, I4YQZ8)
  6-phospho-D-gluconate = 2-dehydro-3-deoxy-6-phospho-D-gluconate + H2O [RHEA:17277]
